Lysine biosynthesis in Leuconostoc suionicum
Subsystem of Leuconostoc mesenteroides subsp. suionicum strain LT-38 (Tjmoutinho/Lactobacillus), a genome-scale metabolic model of Leuconostoc suionicum. It holds 7 reactions and 6 genes.
The model file names no subsystems; reactions are grouped by the subsystem or pathway that their identifiers have in BiGG, VMH, KEGG or MetaCyc, so a group may be only a fragment of its pathway.

- 2-Oxoglutarate + N-acetyl-LL-2,6-diaminopimelate <-> L-Glutamate + L-2-Acetamido-6-oxopimelate in the cytosol. Acetyl-L,L-diaminopimelate aminotransferase (EC 2.6.1.-), encoded by 1511761_._4_._peg_._1140 or 1511761_._4_._peg_._1142 or 1511761_._4_._peg_._1446.
- H2O + Acetyl-CoA + tetrahydrodipicolinate <-> CoA + L-2-Acetamido-6-oxopimelate in the cytosol. Acetyl-CoA:L-2,3,4,5-tetrahydrodipicolinate N2-acetyltransferase (EC 2.3.1.89), encoded by 1511761_._4_._peg_._883.
- H2O + N-acetyl-LL-2,6-diaminopimelate <-> Acetate + LL-2,6-Diaminopimelate in the cytosol. N6-Acetyl-LL-2,6-diaminoheptanedioate amidohydrolase (EC 3.5.1.47), encoded by 1511761_._4_._peg_._884.
- L-2-Amino-6-oxopimelate -> H2O + H+ + tetrahydrodipicolinate in the cytosol. rxn03012 (EC 3.5.99.-), no gene assigned.
- H+ + meso-2,6-Diaminopimelate <-> CO2 + L-Lysine in the cytosol. meso-2,6-diaminoheptanedioate carboxy-lyase (L-lysine-forming) (EC 4.1.1.20), encoded by 1511761_._4_._peg_._882.
- ATP + meso-2,6-Diaminopimelate + UDP-N-acetylmuramoyl-L-alanyl-D-glutamate -> ADP + Phosphate + H+ + UDP-N-acetylmuramoyl-L-alanyl-D-gamma-glutamyl-meso-2-6-diaminopimelate in the cytosol. UDP-N-acetylmuramoyl-L-alanyl-D-glutamate:(L)-meso-2,6-diaminoheptanedioate gamma-ligase (ADP-forming) (EC 6.3.2.13), no gene assigned.
- ATP + Ala-Ala + UDP-N-acetylmuramoyl-L-alanyl-D-gamma-glutamyl-meso-2-6-diaminopimelate -> ADP + Phosphate + H+ + UDP-N-acetylmuramoyl-L-alanyl-D-glutamyl-6-carboxy-L-lysyl-D-alanyl- D-alanine in the cytosol. UDP-N-acetylmuramoyl-L-alanyl-D-glutamyl-meso-2,6-diaminoheptanedioate:D-alanyl-D-alanine ligase(ADP-forming) (EC 6.3.2.10, 6.3.2.15), no gene assigned.